Pathway: Aminoacyl-tRNA biosynthesis - Cotesia typhae
KEGG pathway ctyp00970
Organism: Cotesia typhae (Eukaryotes > Animals > Insects > Hymenoptera)
Projected from a reference pathway through KEGG orthologs, so not all of it need apply to this organism.
Only part of this genome's gene assignments is listed here.
Class: Genetic Information Processing > Translation

Reactions:
  L-Tyrosine => L-Tyrosyl-tRNA(Tyr). ATP + L-Tyrosine + tRNA(Tyr) <=> AMP + Diphosphate + L-Tyrosyl-tRNA(Tyr) (R02918, EC 6.1.1.1). Catalysed by tyrosyl-tRNA synthetase: Tyrrs-m (141525002), Tyrrs (141532783).
  L-Alanine => L-Alanyl-tRNA. ATP + L-Alanine + tRNA(Ala) <=> AMP + Diphosphate + L-Alanyl-tRNA (R03038, EC 6.1.1.7). Catalysed by alanyl-tRNA synthetase: Alars (141530106), Alars-m (141532825).
  L-Arginine => L-Arginyl-tRNA(Arg). ATP + L-Arginine + tRNA(Arg) <=> AMP + Diphosphate + L-Arginyl-tRNA(Arg) (R03646, EC 6.1.1.19). Catalysed by arginyl-tRNA synthetase: Argrs (141533068).
  L-Asparagine => L-Asparaginyl-tRNA(Asn). ATP + L-Asparagine + tRNA(Asn) <=> AMP + Diphosphate + L-Asparaginyl-tRNA(Asn) (R03648, EC 6.1.1.22). Catalysed by asparaginyl-tRNA synthetase: Asnrs-m (141535208), Asnrs (141535441).
  L-Asparaginyl-tRNA(Asn) => L-Aspartyl-tRNA(Asn). L-Asparaginyl-tRNA(Asn) + L-Glutamate + Orthophosphate + ADP <=> L-Aspartyl-tRNA(Asn) + L-Glutamine + ATP + H2O (R04212, EC 6.3.5.6). Catalysed by aspartyl-tRNA(Asn)/glutamyl-tRNA(Gln) amidotransferase subunit A: Gata (141529909); aspartyl-tRNA(Asn)/glutamyl-tRNA(Gln) amidotransferase subunit B: Gatb (141526073); aspartyl-tRNA(Asn)/glutamyl-tRNA(Gln) amidotransferase subunit C: Gatc (141526762).
  L-Cysteine => L-Cysteinyl-tRNA(Cys). ATP + L-Cysteine + tRNA(Cys) <=> AMP + Diphosphate + L-Cysteinyl-tRNA(Cys) (R03650, EC 6.1.1.16). Catalysed by cysteinyl-tRNA synthetase: Cysrs-m (141533815), Cysrs (141533824).
  L-Glutamine => Glutaminyl-tRNA. ATP + L-Glutamine + tRNA(Gln) <=> AMP + Diphosphate + Glutaminyl-tRNA (R03652, EC 6.1.1.18). Catalysed by glutaminyl-tRNA synthetase: Glnrs (141530293).
  Glutaminyl-tRNA => L-Glutamyl-tRNA(Gln). Glutaminyl-tRNA + L-Glutamate + Orthophosphate + ADP <=> L-Glutamyl-tRNA(Gln) + L-Glutamine + ATP + H2O (R03905, EC 6.3.5.7). Catalysed by aspartyl-tRNA(Asn)/glutamyl-tRNA(Gln) amidotransferase subunit A: Gata; aspartyl-tRNA(Asn)/glutamyl-tRNA(Gln) amidotransferase subunit B: Gatb; aspartyl-tRNA(Asn)/glutamyl-tRNA(Gln) amidotransferase subunit C: Gatc.
  Glycine => Glycyl-tRNA(Gly). ATP + Glycine + tRNA(Gly) <=> AMP + Diphosphate + Glycyl-tRNA(Gly) (R03654, EC 6.1.1.14). Catalysed by glycyl-tRNA synthetase: Glyrs (141534929).
  L-Histidine => L-Histidyl-tRNA(His). ATP + L-Histidine + tRNA(His) <=> AMP + Diphosphate + L-Histidyl-tRNA(His) (R03655, EC 6.1.1.21). Catalysed by histidyl-tRNA synthetase: Hisrs (141529076).
  L-Isoleucine => L-Isoleucyl-tRNA(Ile). ATP + L-Isoleucine + tRNA(Ile) <=> AMP + Diphosphate + L-Isoleucyl-tRNA(Ile) (R03656, EC 6.1.1.5). Catalysed by isoleucyl-tRNA synthetase: Ilers-m (141529868), Ilers (141536948).
  L-Leucine => L-Leucyl-tRNA. ATP + L-Leucine + tRNA(Leu) <=> AMP + Diphosphate + L-Leucyl-tRNA (R03657, EC 6.1.1.4). Catalysed by leucyl-tRNA synthetase: Leurs-m (141532826), Leurs (141533325).
  L-Lysine => L-Lysyl-tRNA. ATP + L-Lysine + tRNA(Lys) <=> AMP + Diphosphate + L-Lysyl-tRNA (R03658, EC 6.1.1.6). Catalysed by lysyl-tRNA synthetase, class II: Lysrs (141533654).
  L-Methionine => L-Methionyl-tRNA. ATP + L-Methionine + tRNA(Met) <=> AMP + Diphosphate + L-Methionyl-tRNA (R03659, EC 6.1.1.10). Catalysed by methionyl-tRNA synthetase: Metrs-m (141525290).
  L-Methionyl-tRNA + 10-Formyltetrahydrofolate <=> Tetrahydrofolate + N-Formylmethionyl-tRNA (R03940, EC 2.1.2.9). Catalysed by methionyl-tRNA formyltransferase: 141537541.
  L-Phenylalanine => L-Phenylalanyl-tRNA(Phe). ATP + L-Phenylalanine + tRNA(Phe) <=> AMP + Diphosphate + L-Phenylalanyl-tRNA(Phe) (R03660, EC 6.1.1.20). Catalysed by phenylalanyl-tRNA synthetase alpha chain: Alpha-phers (141527295), Phers-m (141536950); phenylalanyl-tRNA synthetase beta chain: Beta-phers (141530794).
  L-Proline => L-Prolyl-tRNA(Pro). ATP + L-Proline + tRNA(Pro) <=> AMP + Diphosphate + L-Prolyl-tRNA(Pro) (R03661, EC 6.1.1.15). Catalysed by prolyl-tRNA synthetase: Prors-m (141524295); bifunctional glutamyl/prolyl-tRNA synthetase: Gluprors (141533283).
  L-Serine => L-Seryl-tRNA(Ser). ATP + L-Serine + tRNA(Ser) <=> AMP + Diphosphate + L-Seryl-tRNA(Ser) (R03662, EC 6.1.1.11). Catalysed by seryl-tRNA synthetase: Serrs-m (141525239), 141525392, Serrs (141527969).
  L-Threonine => L-Threonyl-tRNA(Thr). ATP + L-Threonine + tRNA(Thr) <=> AMP + Diphosphate + L-Threonyl-tRNA(Thr) (R03663, EC 6.1.1.3). Catalysed by threonyl-tRNA synthetase: Thrrs (141531094).
  L-Tryptophan => L-Tryptophanyl-tRNA(Trp). ATP + L-Tryptophan + tRNA(Trp) <=> AMP + Diphosphate + L-Tryptophanyl-tRNA(Trp) (R03664, EC 6.1.1.2). Catalysed by tryptophanyl-tRNA synthetase: Trprs (141530913), Trprs-m (141533481).
  L-Valine => L-Valyl-tRNA(Val). ATP + L-Valine + tRNA(Val) <=> AMP + Diphosphate + L-Valyl-tRNA(Val) (R03665, EC 6.1.1.9). Catalysed by valyl-tRNA synthetase: Valrs-m (141529038), Valrs (141534774).
  L-Aspartate => L-Aspartyl-tRNA(Asp). tRNA(Asp) + L-Aspartate + ATP <=> L-Aspartyl-tRNA(Asp) + Diphosphate + AMP (R05577, EC 6.1.1.12). Catalysed by aspartyl-tRNA synthetase: Asprs-m (141529726); aspartyl-tRNA synthetase: Asprs (141532721).
  L-Glutamate => L-Glutamyl-tRNA(Glu). tRNA(Glu) + L-Glutamate + ATP <=> L-Glutamyl-tRNA(Glu) + Diphosphate + AMP (R05578, EC 6.1.1.17). Catalysed by glutamyl-tRNA synthetase: Glurs-m (141536280); bifunctional glutamyl/prolyl-tRNA synthetase: Gluprors.
  L-Serine => L-Seryl-tRNA(Sec). ATP + L-Serine + tRNA(Sec) <=> AMP + Diphosphate + L-Seryl-tRNA(Sec) (R08218, EC 6.1.1.11). Catalysed by seryl-tRNA synthetase: Serrs-m, 141525392, Serrs.
  O-Phosphoseryl-tRNA(Sec) => L-Selenocysteinyl-tRNA(Sec). O-Phosphoseryl-tRNA(Sec) + Selenophosphoric acid + H2O <=> L-Selenocysteinyl-tRNA(Sec) + 2 Orthophosphate (R08224, EC 2.9.1.2). Catalysed by O-phospho-L-seryl-tRNASec:L-selenocysteinyl-tRNA synthase: Secs (141524290).
